# Enzyme classification > EC_4 lyases > EC_4.4 carbon-sulfur lyase

Organism: Vaccinium macrocarpon
Source: MapMan bin assignment (PLAZA 5.0)

Genes assigned to this bin (3):
- vmacro06763
- vmacro22779
- vmacro04606

Identifier: 50.4.4
Parent bin: Enzyme classification > EC_4 lyases
